Organism: Rattus norvegicus
EC: 6.2.1.2

Reactions catalysed
Phenylacetic acid + Adenosine triphosphate + Coenzyme A => Phenylacetyl-CoA + Pyrophosphate + Adenosine monophosphate

Function
Has medium-chain fatty acid:CoA ligase activity with broad substrate specificity (in vitro). Acts on acids from C(4) to C(11) and on the corresponding 3-hydroxy- and 2,3- or 3,4-unsaturated acids (in vitro) (By similarity).

Enzyme or complex: Acyl-coenzyme A synthetase ACSM2B, mitochondrial (Acyl-coenzyme A synthetase ACSM2, mitochondrial, Acsm2, UniProt Q6AZ63)